AGORA2 Parabacteroides sp D13: Pentose phosphate pathway
Organism: Parabacteroides sp D13
18 reactions and 23 genes.
Reactions are grouped by the subsystem they have in other AGORA2 strains.

1. Deoxyribokinase, EC 2.7.1.15
   ATP + 2-deoxy-D-ribose → 2-deoxy-D-ribose 5-phosphate(2-) + ADP + proton  (cytoplasm)
   Genes: 563193.3.peg.1232 or 563193.3.peg.180 or 563193.3.peg.501

2. 2-Deoxy-D-ribose-5-phosphate acetaldehyde-lyase, EC 4.1.2.4
   2-deoxy-D-ribose 5-phosphate(2-) ⇌ Acetaldehyde + Glyceraldehyde 3-phosphate  (cytoplasm)
   Genes: 563193.3.peg.766

3. 2-dehydro-3-deoxy-D-gluconate-6-phosphate, EC 4.1.2.14
   2-Dehydro-3-deoxy-D-gluconate 6-phosphate ⇌ Glyceraldehyde 3-phosphate + Pyruvate  (cytoplasm)
   Genes: 563193.3.1023_1.peg

4. Transaldolase, EC 2.2.1.2
   Glyceraldehyde 3-phosphate + Sedoheptulose 7-phosphate ⇌ D-Erythrose 4-phosphate + D-Fructose 6-phosphate  (cytoplasm)
   Genes: 563193.3.781_41.peg

5. Sedoheptulose 1,7-bisphosphate D-glyceraldehyde-3-phosphate-lyase, EC 4.1.2.13
   Sedoheptulose 1,7-bisphosphate ⇌ Dihydroxyacetone phosphate + D-Erythrose 4-phosphate  (cytoplasm)
   Genes: 563193.3.peg.2141 or 563193.3.peg.3230 or 563193.3.peg.350

6. Transketolase, EC 2.2.1.1
   D-Erythrose 4-phosphate + D-xylulose 5-phosphate(2-) ⇌ D-Fructose 6-phosphate + Glyceraldehyde 3-phosphate  (cytoplasm)
   Genes: 563193.3.1222_42.peg

7. Transketolase, EC 2.2.1.1
   alpha-D-Ribose 5-phosphate + D-xylulose 5-phosphate(2-) ⇌ Glyceraldehyde 3-phosphate + Sedoheptulose 7-phosphate  (cytoplasm)
   Genes: 563193.3.1222_42.peg

8. ATPSedoheptulose 7-phosphate 1-phosphotransferase, EC 2.7.1.11
   ATP + Sedoheptulose 7-phosphate → ADP + proton + Sedoheptulose 1,7-bisphosphate  (cytoplasm)
   Genes: 563193.3.peg.346 or 563193.3.peg.4223 or 563193.3.peg.598

9. D-Glucono-1,5-lactone lactonohydrolase, EC 3.1.1.17
   Gluconolactone + Water ⇌ D-gluconate + proton  (cytoplasm)
   Genes: 563193.3.peg.144

10. beta-D-Glucose-6-phosphateNADP+ 1-oxoreductase, EC 1.1.1.49
   beta-D-glucose 6-phosphate + Nicotinamide adenine dinucleotide phosphate ⇌ 6-phospho-D-glucono-1,5-lactone + proton + Nicotinamide adenine dinucleotide phosphate - reduced  (cytoplasm)
   Genes: 563193.3.1404_46.peg

11. 6-Phosphogluconolactonase, EC 3.1.1.31
   6-phospho-D-glucono-1,5-lactone + Water → 6-Phospho-D-gluconate + proton  (cytoplasm)
   Genes: 563193.3.1405_32.peg

12. Phosphogluconate Dehydrogenase, EC 1.1.1.351, 1.1.1.44
   6-Phospho-D-gluconate + Nicotinamide adenine dinucleotide phosphate → Carbon dioxide + Nicotinamide adenine dinucleotide phosphate - reduced + D-ribulose 5-phosphate(2-)  (cytoplasm)
   Genes: 563193.3.1403_18.peg

13. Ribulose 5-Phosphate 3-Epimerase, EC 5.1.3.1
   D-ribulose 5-phosphate(2-) ⇌ D-xylulose 5-phosphate(2-)  (cytoplasm)
   Genes: 563193.3.peg.1191 or 563193.3.peg.3815

14. Ribose-5-Phosphate Isomerase, EC 5.3.1.6
   alpha-D-Ribose 5-phosphate ⇌ D-ribulose 5-phosphate(2-)  (cytoplasm)
   Genes: 563193.3.1221_40.peg or 563193.3.3044_39.peg

15. glucose 6-phosphate dehydrogenase
   D-Glucose 6-phosphate + Nicotinamide adenine dinucleotide phosphate → 6-phospho-D-glucono-1,5-lactone + proton + Nicotinamide adenine dinucleotide phosphate - reduced  (cytoplasm)
   Genes: 563193.3.1404_46.peg

16. Ribokinase, EC 2.7.1.15
   ATP + D-ribose → ADP + proton + alpha-D-Ribose 5-phosphate  (cytoplasm)
   Genes: 563193.3.peg.1232 or 563193.3.peg.180 or 563193.3.peg.501

17. Phosphoribosylpyrophosphate Synthetase, EC 2.7.6.1
   ATP + alpha-D-Ribose 5-phosphate ⇌ AMP + proton + 5-Phospho-alpha-D-ribose 1-diphosphate  (cytoplasm)
   Genes: 563193.3.peg.633

18. Xylulokinase, EC 2.7.1.17
   ATP + D-xylulose → ADP + proton + D-xylulose 5-phosphate(2-)  (cytoplasm)
   Genes: 563193.3.peg.1495

Genes: 563193.3.peg.1232, 563193.3.peg.180, 563193.3.peg.501, 563193.3.peg.766, 563193.3.1023_1.peg, 563193.3.peg.2141, 563193.3.peg.3230, 563193.3.peg.350, 563193.3.peg.144, 563193.3.1404_46.peg, 563193.3.1403_18.peg, 563193.3.peg.346, 563193.3.peg.4223, 563193.3.peg.598, 563193.3.1405_32.peg, 563193.3.peg.633, 563193.3.peg.1191, 563193.3.peg.3815, 563193.3.1221_40.peg, 563193.3.3044_39.peg, 563193.3.781_41.peg, 563193.3.1222_42.peg, 563193.3.peg.1495